# Valine, leucine and isoleucine degradation - Janibacter melonis
KEGG pathway jme00280
Organism: Janibacter melonis (Prokaryotes > Bacteria > Actinomycetota > Janibacter)
The steps and any description are KEGG's general ones. This genome's genes are matched to them by orthology.
Class: Metabolism > Amino acid metabolism

[Propanoyl-CoA metabolism, propanoyl-CoA => succinyl-CoA (module M00741, complete in this genome)]
Step 1: Propanoyl-CoA => (S)-Methylmalonyl-CoA. ATP + Propanoyl-CoA + HCO3- <=> ADP + Orthophosphate + (S)-Methylmalonyl-CoA (R01859, EC 6.4.1.3). Catalysed by propionyl-CoA carboxylase beta subunit: EEW87_003765; acetyl-CoA/propionyl-CoA/long-chain acyl-CoA carboxylase, biotin carboxylase, biotin carboxyl carrier protein: EEW87_003695; acetyl-CoA/propionyl-CoA carboxylase carboxyl transferase subunit: EEW87_005930; propionyl-CoA/long-chain acyl-CoA carboxylase carboxyl transferase subunit: EEW87_003815; acyl-CoA carboxylase epsilon subunit: EEW87_003810.
Step 2: (S)-Methylmalonyl-CoA <=> (R)-Methylmalonyl-CoA. (R)-Methylmalonyl-CoA <=> (S)-Methylmalonyl-CoA (R02765, EC 5.1.99.1). Catalysed by methylmalonyl-CoA/ethylmalonyl-CoA epimerase: mce (EEW87_010480).
Step 3: (R)-Methylmalonyl-CoA <=> Succinyl-CoA (R00833, EC 5.4.99.2). Catalysed by methylmalonyl-CoA mutase: scpA (EEW87_011745), EEW87_011750.

[Leucine degradation, leucine => acetoacetate + acetyl-CoA (module M00036, partly present)]
Step 1: L-Leucine <=> 4-Methyl-2-oxopentanoate. L-Leucine + 2-Oxoglutarate <=> 4-Methyl-2-oxopentanoate + L-Glutamate (R01090, EC 2.6.1.42). Catalysed by branched-chain amino acid aminotransferase: EEW87_008050, EEW87_010200.
Step 2: 4-Methyl-2-oxopentanoate + Enzyme N6-(lipoyl)lysine => [Dihydrolipoyllysine-residue (2-methylpropanoyl)transferase] S-(3-methylbutanoyl)dihydrolipoyllysine. 4-Methyl-2-oxopentanoate + Thiamin diphosphate <=> 3-Methyl-1-hydroxybutyl-ThPP + CO2 (R07601, EC 1.2.4.4). Catalysed by 2-oxoisovalerate dehydrogenase E1 component subunit alpha: EEW87_001305; 2-oxoisovalerate dehydrogenase E1 component subunit beta: EEW87_001310. Then: 3-Methyl-1-hydroxybutyl-ThPP + Enzyme N6-(lipoyl)lysine <=> [Dihydrolipoyllysine-residue (2-methylpropanoyl)transferase] S-(3-methylbutanoyl)dihydrolipoyllysine + Thiamin diphosphate (R07602, EC 1.2.4.4). Catalysed by 2-oxoisovalerate dehydrogenase E1 component subunit alpha: EEW87_001305; 2-oxoisovalerate dehydrogenase E1 component subunit beta: EEW87_001310.
Step 3: [Dihydrolipoyllysine-residue (2-methylpropanoyl)transferase] S-(3-methylbutanoyl)dihydrolipoyllysine => 3-Methylbutanoyl-CoA + Enzyme N6-(dihydrolipoyl)lysine. 3-Methylbutanoyl-CoA + Enzyme N6-(dihydrolipoyl)lysine <=> CoA + [Dihydrolipoyllysine-residue (2-methylpropanoyl)transferase] S-(3-methylbutanoyl)dihydrolipoyllysine (R04097, EC 2.3.1.168). Catalysed by 2-oxoisovalerate dehydrogenase E2 component (dihydrolipoyl transacylase): EEW87_001315.
Step 4: Enzyme N6-(dihydrolipoyl)lysine => Enzyme N6-(lipoyl)lysine. Enzyme N6-(dihydrolipoyl)lysine + NAD+ <=> Enzyme N6-(lipoyl)lysine + NADH + H+ (R07618, EC 1.8.1.4). Catalysed by dihydrolipoyl dehydrogenase: lpdA (EEW87_005245), lpdA (EEW87_008715).
Step 5: From the product of step 3: 3-Methylbutanoyl-CoA => 3-Methylcrotonyl-CoA. 3-Methylbutanoyl-CoA + FAD <=> 3-Methylcrotonyl-CoA + FADH2 (R04095, EC 1.3.8.7). Catalysed by acyl-CoA dehydrogenase: EEW87_001785, EEW87_012115, EEW87_012170.
Step 6: 3-Methylcrotonyl-CoA => 3-Methylglutaconyl-CoA. Reaction R04138. No gene is listed for this step.
Step 7: 3-Methylglutaconyl-CoA <=> (S)-3-Hydroxy-3-methylglutaryl-CoA. Reaction R02085. No gene is listed for this step.
Step 8: (S)-3-Hydroxy-3-methylglutaryl-CoA => Acetoacetate. (S)-3-Hydroxy-3-methylglutaryl-CoA <=> Acetyl-CoA + Acetoacetate (R01360, EC 4.1.3.4). Catalysed by hydroxymethylglutaryl-CoA lyase: EEW87_013125.

[Further reactions]
3-Methyl-2-oxobutanoic acid + Thiamin diphosphate => 2-Methyl-1-hydroxypropyl-ThPP. 3-Methyl-2-oxobutanoic acid + Thiamin diphosphate <=> 2-Methyl-1-hydroxypropyl-ThPP + CO2 (R07599, EC 1.2.4.4). Catalysed by 2-oxoisovalerate dehydrogenase E1 component subunit alpha: EEW87_001305; 2-oxoisovalerate dehydrogenase E1 component subunit beta: EEW87_001310.
2-Methyl-1-hydroxypropyl-ThPP + Enzyme N6-(lipoyl)lysine <=> [Dihydrolipoyllysine-residue (2-methylpropanoyl)transferase] S-(2-methylpropanoyl)dihydrolipoyllysine + Thiamin diphosphate (R07600, EC 1.2.4.4). Catalysed by 2-oxoisovalerate dehydrogenase E1 component subunit alpha: EEW87_001305; 2-oxoisovalerate dehydrogenase E1 component subunit beta: EEW87_001310.
(S)-3-Methyl-2-oxopentanoic acid + Thiamin diphosphate => 2-Methyl-1-hydroxybutyl-ThPP. (S)-3-Methyl-2-oxopentanoic acid + Thiamin diphosphate <=> 2-Methyl-1-hydroxybutyl-ThPP + CO2 (R07603, EC 1.2.4.4). Catalysed by 2-oxoisovalerate dehydrogenase E1 component subunit alpha: EEW87_001305; 2-oxoisovalerate dehydrogenase E1 component subunit beta: EEW87_001310.
Enzyme N6-(lipoyl)lysine + 2-Methyl-1-hydroxybutyl-ThPP => [Dihydrolipoyllysine-residue (2-methylpropanoyl)transferase] S-(2-methylbutanoyl)dihydrolipoyllysine + Thiamin diphosphate. 2-Methyl-1-hydroxybutyl-ThPP + Enzyme N6-(lipoyl)lysine <=> [Dihydrolipoyllysine-residue (2-methylpropanoyl)transferase] S-(2-methylbutanoyl)dihydrolipoyllysine + Thiamin diphosphate (R07604, EC 1.2.4.4). Catalysed by 2-oxoisovalerate dehydrogenase E1 component subunit alpha: EEW87_001305; 2-oxoisovalerate dehydrogenase E1 component subunit beta: EEW87_001310.
[Dihydrolipoyllysine-residue (2-methylpropanoyl)transferase] S-(2-methylbutanoyl)dihydrolipoyllysine => (S)-2-Methylbutanoyl-CoA + Enzyme N6-(dihydrolipoyl)lysine. (S)-2-Methylbutanoyl-CoA + Enzyme N6-(dihydrolipoyl)lysine <=> CoA + [Dihydrolipoyllysine-residue (2-methylpropanoyl)transferase] S-(2-methylbutanoyl)dihydrolipoyllysine (R03174, EC 2.3.1.168). Catalysed by 2-oxoisovalerate dehydrogenase E2 component (dihydrolipoyl transacylase): EEW87_001315.
(S)-2-Methylbutanoyl-CoA => 2-Methylbut-2-enoyl-CoA. (S)-2-Methylbutanoyl-CoA + Acceptor <=> 2-Methylbut-2-enoyl-CoA + Reduced acceptor (R03172, EC 1.3.8.5, 1.3.8.7). Catalysed by acyl-CoA dehydrogenase: EEW87_001785, EEW87_012115, EEW87_012170; short-chain 2-methylacyl-CoA dehydrogenase: EEW87_003760.
2-Methylbut-2-enoyl-CoA => (2S,3S)-3-Hydroxy-2-methylbutanoyl-CoA. (2S,3S)-3-Hydroxy-2-methylbutanoyl-CoA <=> 2-Methylbut-2-enoyl-CoA + H2O (R04204, EC 4.2.1.17). Catalysed by enoyl-CoA hydratase: EEW87_010405.
2-Methylacetoacetyl-CoA => Propanoyl-CoA + Acetyl-CoA. Propanoyl-CoA + Acetyl-CoA <=> CoA + 2-Methylacetoacetyl-CoA (R00927, EC 2.3.1.16). Catalysed by acetyl-CoA acyltransferase: EEW87_008250, EEW87_012100.
Acetyl-CoA <=> Acetoacetyl-CoA. 2 Acetyl-CoA <=> CoA + Acetoacetyl-CoA (R00238, EC 2.3.1.16, 2.3.1.9). Catalysed by acetyl-CoA C-acetyltransferase: EEW87_012100, EEW87_000940, EEW87_003125, EEW87_007950, EEW87_010475, EEW87_016130, EEW87_016135; acetyl-CoA acyltransferase: EEW87_008250, EEW87_012100.
[Dihydrolipoyllysine-residue (2-methylpropanoyl)transferase] S-(2-methylpropanoyl)dihydrolipoyllysine => 2-Methylpropanoyl-CoA + Enzyme N6-(dihydrolipoyl)lysine. 2-Methylpropanoyl-CoA + Enzyme N6-(dihydrolipoyl)lysine <=> CoA + [Dihydrolipoyllysine-residue (2-methylpropanoyl)transferase] S-(2-methylpropanoyl)dihydrolipoyllysine (R02662, EC 2.3.1.168). Catalysed by 2-oxoisovalerate dehydrogenase E2 component (dihydrolipoyl transacylase): EEW87_001315.
2-Methylpropanoyl-CoA => 2-Methylprop-2-enoyl-CoA. 2-Methylpropanoyl-CoA + Acceptor <=> 2-Methylprop-2-enoyl-CoA + Reduced acceptor (R02661, EC 1.3.8.5, 1.3.8.7). Catalysed by acyl-CoA dehydrogenase: EEW87_001785, EEW87_012115, EEW87_012170; short-chain 2-methylacyl-CoA dehydrogenase: EEW87_003760.
2-Methylprop-2-enoyl-CoA => (S)-3-Hydroxyisobutyryl-CoA. 2-Methylprop-2-enoyl-CoA + H2O <=> (S)-3-Hydroxyisobutyryl-CoA (R04224, EC 4.2.1.17). Catalysed by enoyl-CoA hydratase: EEW87_010405.
3-Methylcrotonyl-CoA <=> 3-Hydroxyisovaleryl-CoA. 3-Hydroxyisovaleryl-CoA <=> 3-Methylcrotonyl-CoA + H2O (R04137, EC 4.2.1.17). Catalysed by enoyl-CoA hydratase: EEW87_010405.
Acetoacetate <=> Acetoacetyl-CoA. Succinyl-CoA + Acetoacetate <=> Succinate + Acetoacetyl-CoA (R00410, EC 2.8.3.5). Catalysed by 3-oxoacid CoA-transferase subunit A: EEW87_003930; 3-oxoacid CoA-transferase subunit B: EEW87_003925.
L-Valine <=> 3-Methyl-2-oxobutanoic acid. L-Valine + 2-Oxoglutarate <=> 3-Methyl-2-oxobutanoic acid + L-Glutamate (R01214, EC 2.6.1.42). Catalysed by branched-chain amino acid aminotransferase: EEW87_008050, EEW87_010200.
2-Methyl-3-oxopropanoate => Propanoyl-CoA. 2-Methyl-3-oxopropanoate + CoA + NAD+ <=> Propanoyl-CoA + CO2 + NADH + H+ (R00922, EC 1.2.1.27). Catalysed by malonate-semialdehyde dehydrogenase (acetylating) / methylmalonate-semialdehyde dehydrogenase: mmsA (EEW87_014895).
L-Isoleucine <=> (S)-3-Methyl-2-oxopentanoic acid. L-Isoleucine + 2-Oxoglutarate <=> (S)-3-Methyl-2-oxopentanoic acid + L-Glutamate (R02199, EC 2.6.1.42). Catalysed by branched-chain amino acid aminotransferase: EEW87_008050, EEW87_010200.
L-3-Aminoisobutanoate <=> (S)-Methylmalonate semialdehyde. L-3-Aminoisobutanoate + 2-Oxoglutarate <=> (S)-Methylmalonate semialdehyde + L-Glutamate (R04188, EC 2.6.1.22). Catalysed by 4-aminobutyrate aminotransferase / (S)-3-amino-2-methylpropionate transaminase / 5-aminovalerate transaminase: gabT (EEW87_013300).

[Modules complete in this genome]
Propanoyl-CoA metabolism, propanoyl-CoA => succinyl-CoA (M00741)
